Organism: Pelagovum pacificum. Proteins placed by automatic annotation (unreviewed entries).

Sub-pathway: (S)-ureidoglycolate from allantoate (aminidohydrolase route)
Step 1 of 1: allantoicase (EC 3.5.3.4). Genes: alc (FHY64_14510, A0A5C5GBA0)
  allantoate + H2O = (S)-ureidoglycolate + urea [RHEA:11016]

Pathway: (S)-allantoin degradation (nitrogen metabolism) in Pelagovum pacificum.
